A KEGG organism pathway
Organism: Agromyces badenianii (Prokaryotes > Bacteria > Actinomycetota > Agromyces)
Derived from the reference map by orthology, which does not show that the pathway is active here.
Only part of this genome's gene assignments is listed here.

Reaction sequence 1
(1) Nitrate <=> Nitrite. Nitrite + Acceptor + H2O <=> Nitrate + Reduced acceptor (R00798, EC 1.7.99.-). Catalysed by assimilatory nitrate reductase catalytic subunit: DCE93_08930.
(2) Nitrite => Ammonia. Ammonia + 3 NAD+ + 2 H2O <=> Nitrite + 3 NADH + 3 H+ (R00787, EC 1.7.1.15). Catalysed by nitrite reductase (NADH) large subunit: DCE93_08910; nitrite reductase (NADH) small subunit: nirD (DCE93_08905).

Further reactions
Ammonia => L-Glutamine. ATP + L-Glutamate + Ammonia <=> ADP + Orthophosphate + L-Glutamine (R00253, EC 6.3.1.2). Catalysed by glutamine synthetase: DCE93_07150, glnA (DCE93_07160).
L-Glutamate <=> Ammonia. L-Glutamate + NADP+ + H2O <=> 2-Oxoglutarate + Ammonia + NADPH + H+ (R00248, EC 1.4.1.13, 1.4.1.4). Catalysed by glutamate dehydrogenase (NADP+): DCE93_01080; glutamate synthase (NADPH) large chain: DCE93_08010; glutamate synthase (NADPH) small chain: gltD (DCE93_08005).
L-Glutamine => L-Glutamate. 2 L-Glutamate + NADP+ <=> L-Glutamine + 2-Oxoglutarate + NADPH + H+ (R00114, EC 1.4.1.13). Catalysed by glutamate synthase (NADPH) large chain: DCE93_08010; glutamate synthase (NADPH) small chain: gltD.
CO2 => HCO3-. HCO3- + H+ <=> CO2 + H2O (R10092, EC 4.2.1.1). Catalysed by carbonic anhydrase: DCE93_03865.

Other genes on the map
DCE93_08925: MFS transporter [K02575]

Name of this pathway: Nitrogen metabolism - Agromyces badenianii
KEGG pathway agm00910
Class: Metabolism > Energy metabolism

The biological process of the nitrogen cycle is a complex interplay among different microorganisms catalyzing different reactions, where nitrogen is found in various oxidation states ranging from +5 in nitrate to -3 in ammonia. The core nitrogen cycle involves four reduction pathways and two oxidation pathways. Nitrogen fixation is the process of reducing atmospheric molecular nitrogen to ammonia, a biologically useful reduced form incorporated into amino acids and other vital compounds. The ability of fixing atmospheric nitrogen by the nitrogenase enzyme complex is present in restricted prokaryotes (diazotrophs). The other reduction pathways are assimilatory nitrate reduction and dissimilatory nitrate reduction both for conversion to ammonia, and denitrification. Denitrification is a respiration in which nitrate or nitrite is reduced as a terminal electron acceptor under low oxygen or anoxic conditions, producing gaseous nitrogen compounds (N2, NO and N2O) to the atmosphere. The two oxidation pathways are nitrification and anaerobic ammonium oxidation (anammox). Nitrification is the oxidation of ammonia (NH3) with oxygen into nitrite followed by the oxidation of nitrite into nitrate. The first step is performed by ammonia-oxidizing microorganisms (e.g., Nitrosomonas and Nitrosococcus) and the second step by nitrite-oxidizing microorganisms (e.g., Nitrobacter). Anammox is a biochemical process of oxidizing ammonium (NH4+) into dinitrogen gas (N2) using nitrite as an electron acceptor. It occurs in the anammoxosome, a membrane bound compartment inside the cytoplasm, of anammox bacteria (e.g., Planctomycetes).
